Organism: Cryptococcus amylolentus CBS 6039. Proteins placed by automatic annotation (unreviewed entries).

Sub-pathway: prephenate from chorismate
Step 1 of 1: chorismate mutase (EC 5.4.99.5). Genes: L202_05032 (A0A1E3HNJ5)
  chorismate = prephenate [RHEA:13897]

Pathway: prephenate biosynthesis (metabolic intermediate biosynthesis) in Cryptococcus amylolentus CBS 6039.
